MapMan bin: cell wall > precursor synthesis > GMD
Species: Physcomitrium patens
Database: MapMan bin assignment (MapMan 3, cosmoss V1.6)
Identifier: 10.1.7
Parent bin: cell wall > precursor synthesis

Genes assigned to this bin (6):
Pp1s169_107V6.1, Pp1s169_107V6.2, Pp1s169_107V6.3, Pp1s177_34V6.1, Pp1s177_34V6.2, Pp1s444_21V6.1
